# Citrate cycle (TCA cycle) - Apis mellifera (honey bee)
KEGG pathway ame00020
Organism: Apis mellifera (honey bee) (Eukaryotes > Animals > Insects > Hymenoptera)
Genes are placed on KEGG's reference pathway by orthology. The organism may not use every step.
Class: Metabolism > Carbohydrate metabolism

Citrate cycle (TCA cycle, Krebs cycle) (module M00009, complete in this genome)
1. Acetyl-CoA + Oxaloacetate <=> Citrate. Citrate + CoA <=> Acetyl-CoA + H2O + Oxaloacetate (R00351, EC 2.3.3.1). Catalysed by citrate synthase: kdn (410059), Pcl (406080).
2. Citrate <=> Isocitrate. Citrate <=> cis-Aconitate + H2O (R01325, EC 4.2.1.3). Catalysed by aconitate hydratase: 409485, 408446. Then: Isocitrate <=> cis-Aconitate + H2O (R01900, EC 4.2.1.3). Catalysed by aconitate hydratase: 409485, 408446. Alternatively: Citrate <=> Isocitrate (R01324, EC 4.2.1.3). Catalysed by aconitate hydratase: 409485, 408446.
3. Isocitrate => 2-Oxoglutarate. Isocitrate + NADP+ <=> Oxalosuccinate + NADPH + H+ (R01899, EC 1.1.1.42). Catalysed by isocitrate dehydrogenase: Idh (551276). Then: Oxalosuccinate <=> 2-Oxoglutarate + CO2 (R00268, EC 1.1.1.42). Catalysed by isocitrate dehydrogenase: Idh. Alternatively: Isocitrate + NADP+ <=> 2-Oxoglutarate + CO2 + NADPH + H+ (R00267, EC 1.1.1.42). Catalysed by isocitrate dehydrogenase: Idh. Alternatively: Isocitrate + NAD+ <=> 2-Oxoglutarate + CO2 + NADH + H+ (R00709, EC 1.1.1.41). Catalysed by isocitrate dehydrogenase (NAD+): Idh3a (409292), Idh3g (410396), Idh3b (552128).
4. 2-Oxoglutarate + Enzyme N6-(lipoyl)lysine => [Dihydrolipoyllysine-residue succinyltransferase] S-succinyldihydrolipoyllysine. 2-Oxoglutarate + Thiamin diphosphate <=> 3-Carboxy-1-hydroxypropyl-ThPP + CO2 (R00621, EC 1.2.4.2). Catalysed by 2-oxoglutarate dehydrogenase E1 component: Nc73EF (408286), 413768. Then: 3-Carboxy-1-hydroxypropyl-ThPP + Enzyme N6-(lipoyl)lysine <=> [Dihydrolipoyllysine-residue succinyltransferase] S-succinyldihydrolipoyllysine + Thiamin diphosphate (R03316, EC 1.2.4.2). Catalysed by 2-oxoglutarate dehydrogenase E1 component: Nc73EF, 413768. Alternatively: 2-Oxoglutarate + Enzyme N6-(lipoyl)lysine <=> [Dihydrolipoyllysine-residue succinyltransferase] S-succinyldihydrolipoyllysine + CO2 (R01700, EC 1.2.4.2). Catalysed by 2-oxoglutarate dehydrogenase E1 component: Nc73EF, 413768.
5. [Dihydrolipoyllysine-residue succinyltransferase] S-succinyldihydrolipoyllysine <=> Succinyl-CoA + Enzyme N6-(dihydrolipoyl)lysine. Succinyl-CoA + Enzyme N6-(dihydrolipoyl)lysine <=> CoA + [Dihydrolipoyllysine-residue succinyltransferase] S-succinyldihydrolipoyllysine (R02570, EC 2.3.1.61). Catalysed by 2-oxoglutarate dehydrogenase E2 component (dihydrolipoamide succinyltransferase): 409155.
6. Enzyme N6-(dihydrolipoyl)lysine <=> Enzyme N6-(lipoyl)lysine. Enzyme N6-(dihydrolipoyl)lysine + NAD+ <=> Enzyme N6-(lipoyl)lysine + NADH + H+ (R07618, EC 1.8.1.4). Catalysed by dihydrolipoyl dehydrogenase: 551039, 102655391.
7. Succinyl-CoA <=> Succinate. GTP + Succinate + CoA <=> GDP + Orthophosphate + Succinyl-CoA (R00432, EC 6.2.1.4). Catalysed by succinyl-CoA synthetase alpha subunit: Scsalpha1 (551403); succinyl-CoA synthetase beta subunit: ScsbetaA (551958). Alternatively: ITP + Succinate + CoA <=> IDP + Orthophosphate + Succinyl-CoA (R00727, EC 6.2.1.4). Catalysed by succinyl-CoA synthetase alpha subunit: Scsalpha1; succinyl-CoA synthetase beta subunit: ScsbetaA.
8. Succinate <=> Fumarate. Quinone + Succinate <=> Hydroquinone + Fumarate (R02164, EC 1.3.5.1). Catalysed by succinate dehydrogenase (ubiquinone) flavoprotein subunit: SdhA (550667), 408734; succinate dehydrogenase (ubiquinone) iron-sulfur subunit: SdhB (551169), 551917; succinate dehydrogenase (ubiquinone) cytochrome b560 subunit: 409549; succinate dehydrogenase (ubiquinone) membrane anchor subunit: SdhD (725566).
9. Fumarate <=> (S)-Malate. (S)-Malate <=> Fumarate + H2O (R01082, EC 4.2.1.2). Catalysed by fumarate hydratase, class II: 724321.
10. (S)-Malate <=> Oxaloacetate. (S)-Malate + NAD+ <=> Oxaloacetate + NADH + H+ (R00342, EC 1.1.1.37). Catalysed by malate dehydrogenase: Mdh1 (411014), 100576801; malate dehydrogenase: Mdh2 (408950), 726838, 725281.

Pyruvate oxidation, pyruvate => acetyl-CoA (module M00307, complete in this genome)
1. Pyruvate + Thiamin diphosphate => 2-(alpha-Hydroxyethyl)thiamine diphosphate. Pyruvate + Thiamin diphosphate <=> 2-(alpha-Hydroxyethyl)thiamine diphosphate + CO2 (R00014, EC 1.2.4.1). Catalysed by pyruvate dehydrogenase E1 component subunit alpha: 551103, 100578735; pyruvate dehydrogenase E1 component subunit beta: 412522, Pdhb (408654).
2. 2-(alpha-Hydroxyethyl)thiamine diphosphate + Enzyme N6-(lipoyl)lysine <=> [Dihydrolipoyllysine-residue acetyltransferase] S-acetyldihydrolipoyllysine + Thiamin diphosphate (R03270, EC 1.2.4.1). Catalysed by pyruvate dehydrogenase E1 component subunit alpha: 551103, 100578735; pyruvate dehydrogenase E1 component subunit beta: 412522, Pdhb.
3. [Dihydrolipoyllysine-residue acetyltransferase] S-acetyldihydrolipoyllysine <=> Acetyl-CoA + Enzyme N6-(dihydrolipoyl)lysine. Acetyl-CoA + Enzyme N6-(dihydrolipoyl)lysine <=> CoA + [Dihydrolipoyllysine-residue acetyltransferase] S-acetyldihydrolipoyllysine (R02569, EC 2.3.1.12). Catalysed by pyruvate dehydrogenase E2 component (dihydrolipoyllysine-residue acetyltransferase): 551631, muc (100576646).
* Alternative to steps 1-3: Pyruvate => Acetyl-CoA. Pyruvate + CoA + NAD+ <=> Acetyl-CoA + CO2 + NADH + H+ (R00209, EC 1.2.1.104). Catalysed by pyruvate dehydrogenase E1 component subunit alpha: 551103, 100578735; pyruvate dehydrogenase E1 component subunit beta: 412522, Pdhb; dihydrolipoyl dehydrogenase: 551039, 102655391; pyruvate dehydrogenase E2 component (dihydrolipoyllysine-residue acetyltransferase): 551631, muc.
4. Enzyme N6-(dihydrolipoyl)lysine <=> Enzyme N6-(lipoyl)lysine. Reaction R07618 (551039, 102655391), as in step 6 of module M00009.

Further reactions
* Acetyl-CoA + Oxaloacetate <=> Citrate. ATP + Citrate + CoA <=> ADP + Orthophosphate + Acetyl-CoA + Oxaloacetate (R00352, EC 2.3.3.8). Catalysed by ATP citrate (pro-S)-lyase: ATPCL (550686).
* Oxaloacetate => Phosphoenolpyruvate. GTP + Oxaloacetate <=> GDP + Phosphoenolpyruvate + CO2 (R00431, EC 4.1.1.32). Catalysed by phosphoenolpyruvate carboxykinase (GTP): 412843.
* Oxaloacetate => Phosphoenolpyruvate. ITP + Oxaloacetate <=> IDP + Phosphoenolpyruvate + CO2 (R00726, EC 4.1.1.32). Catalysed by phosphoenolpyruvate carboxykinase (GTP): 412843.
* Pyruvate => Oxaloacetate. ATP + Pyruvate + HCO3- <=> ADP + Orthophosphate + Oxaloacetate (R00344, EC 6.4.1.1). Catalysed by pyruvate carboxylase: PCB (412876).

Modules complete in this genome
* Citrate cycle, first carbon oxidation, oxaloacetate => 2-oxoglutarate (M00010)
* Citrate cycle, second carbon oxidation, 2-oxoglutarate => oxaloacetate (M00011)
* Gluconeogenesis, oxaloacetate => fructose-6P (M00003)
* Citrate cycle (TCA cycle, Krebs cycle) (M00009)
* Pyruvate oxidation, pyruvate => acetyl-CoA (M00307)
